# RNA processing > organelle machinery > RNA modification > tRNA modification

Organism: Asparagus officinalis
Source: MapMan bin assignment (PLAZA 5.0)

RNA processing > organelle machinery > RNA modification > tRNA modification > MnmA pathway (1):
- evm.TU.AsparagusV1_08.1019.V1.1

RNA processing > organelle machinery > RNA modification > tRNA modification > GTPase (TrmE) (1):
evm.TU.AsparagusV1_03.172.V1.1

Identifier: 16.11.3.1
Parent bin: RNA processing > organelle machinery > RNA modification
Child terms with annotated genes: RNA processing > organelle machinery > RNA modification > tRNA modification > MnmA pathway (1); RNA processing > organelle machinery > RNA modification > tRNA modification > GTPase (TrmE) (1)
